AMP biosynthesis via salvage pathway in Ligilactobacillus ceti DSM 22408

Class: Purine metabolism. Proteins placed by automatic annotation (unreviewed entries).

Sub-pathway: AMP from ADP
Step 1 of 1: adenylate kinase (EC 2.7.4.3). Genes: adk (IV53_GL001148, A0A0R2KU73)
  AMP + ATP = 2 ADP [RHEA:12973]

Sub-pathway: AMP from adenine
Step 1 of 1: adenine phosphoribosyltransferase (EC 2.4.2.7). Genes: apt (IV53_GL000525, A0A0R2KGM9)
  AMP + diphosphate = 5-phospho-alpha-D-ribose 1-diphosphate + adenine [RHEA:16609]
